Organism: Tripterygium wilfordii
Source: MapMan bin assignment (PLAZA 5.0)

Component (2):
TWI12G1010, TWI56G0836

Component YIP4 (2):
TWI12G0425, TWI12G0523

Component YIP5 (2):
TWI12G1165, TWI56G1185

MapMan bin: Vesicle trafficking > exocytic trafficking > secretory vesicle trafficking > ECHIDNA-YIP trafficking complex
Identifier: 22.5.3.2
Parent bin: Vesicle trafficking > exocytic trafficking > secretory vesicle trafficking
Child terms with annotated genes: Vesicle trafficking > exocytic trafficking > secretory vesicle trafficking > ECHIDNA-YIP trafficking complex > component ECHIDNA (2); Vesicle trafficking > exocytic trafficking > secretory vesicle trafficking > ECHIDNA-YIP trafficking complex > component YIP4 (2); Vesicle trafficking > exocytic trafficking > secretory vesicle trafficking > ECHIDNA-YIP trafficking complex > component YIP5 (2)
